Erythritol degradation in Falsiroseomonas bella

Class: Carbohydrate metabolism. Proteins placed by automatic annotation (unreviewed entries).

Member: L-erythrulose-1-phosphate isomerase (EC 5.3.1.33). Genes: tpiA (DFH01_13080, A0A317FCB3)
  L-erythrulose 1-phosphate = D-erythrulose 4-phosphate [RHEA:49588]
